Organism: Panicum hallii
Source: MapMan bin assignment (PLAZA 5.0)

Microtubule-destabilizing kinesin (1):
Pahal.5G334800

MAPKK-kinase (2):
Pahal.2G253300, Pahal.6G201000

MAPK-kinase (3):
Pahal.3G095000, Pahal.4G327700, Pahal.5G176600

MAP-kinase (4):
Pahal.4G321800, Pahal.6G038900, Pahal.9G505700, Pahal.9G404400

MapMan bin: Cell cycle organisation > cytokinesis > phragmoplast disassembly > NACK-PQR signalling pathway
Identifier: 13.4.4.1
Parent bin: Cell cycle organisation > cytokinesis > phragmoplast disassembly
Child terms with annotated genes: Cell cycle organisation > cytokinesis > phragmoplast disassembly > NACK-PQR signalling pathway > microtubule-destabilizing kinesin (NACK) (1); Cell cycle organisation > cytokinesis > phragmoplast disassembly > NACK-PQR signalling pathway > MAPKK-kinase (NPK/ANP) (2); Cell cycle organisation > cytokinesis > phragmoplast disassembly > NACK-PQR signalling pathway > MAPK-kinase (NQK/ANQ) (3); Cell cycle organisation > cytokinesis > phragmoplast disassembly > NACK-PQR signalling pathway > MAP-kinase (NRK/MPK) (4)
